# Exopolysaccharide biosynthesis - Bifidobacterium scardovii
KEGG pathway bsca00543
Organism: Bifidobacterium scardovii (Prokaryotes > Bacteria > Actinomycetota > Bifidobacterium)
Genes are placed on KEGG's reference pathway by orthology. The organism may not use every step.
Class: Metabolism > Glycan biosynthesis and metabolism

Genes:
- BBSC_0656: undecaprenyl-phosphate alpha-N-acetylglucosaminyltransferase [K02851; EC 2.7.8.33, 2.7.8.35]
